Chlorella Ohadii GEM (fayazsoleymani/c_ohadii_GEM): 5-aminoimidazole ribonucleotide biosynthesis I
Organism: Chlorella ohadii
5 reactions and 5 genes.
The model file names no subsystems; reactions are grouped by the subsystem or pathway that their identifiers have in BiGG, VMH, KEGG or MetaCyc, so a group may be only a fragment of its pathway.

1. phosphoribosylformylglycinamidine synthase;phosphoribosylformylglycinamidine synthetase;phosphoribosylformylglycinamide synthetase, EC 6.3.5.3
   N2-formyl-N1-(5-phospho-beta-D-ribosyl)glycinamide + H2O + ATP + L-glutamine → 2-(formamido)-N1-(5-phospho-beta-D-ribosyl)acetamidine + phosphate + H+ + L-glutamate + ADP  (chloroplast)
   Genes: KAI7838801.1

2. phosphoribosylaminoimidazole synthetase;phosphoribosylformylglycinamidine cyclo-ligase;phosphoribosylformylglycinamide cyclo-ligase, EC 6.3.3.1
   2-(formamido)-N1-(5-phospho-beta-D-ribosyl)acetamidine [chloroplast] + ATP [chloroplast] + 9.30057e-05 prot_KAI7837147.1 [0] → 5-amino-1-(5-phospho-beta-D-ribosyl)imidazole [chloroplast] + phosphate [chloroplast] + H+ [chloroplast] + ADP [chloroplast]
   Genes: KAI7845499.1

3. phosphoribosylglycinamide formyltransferase, EC 2.1.2.2
   N1-(5-phospho-beta-D-ribosyl)glycinamide [mitochondrion] + FORMYL-THF-GLU-N [mitochondrion] + 6.71957e-05 prot_KAI7844732.1 [0] → H+ [mitochondrion] + THF-GLU-N [mitochondrion] + N2-formyl-N1-(5-phospho-beta-D-ribosyl)glycinamide [mitochondrion]
   Genes: KAI7843268.1

4. phosphoribosylglycinamide ligase;phosphoribosylglycinamidine synthetase;phosphoribosylaminemdashglycine ligase, EC 6.3.4.13
   glycine [chloroplast] + ATP [chloroplast] + 5-phospho-beta-D-ribosylamine [chloroplast] + 4.89896e-05 prot_KAI7846080.1 [0] → phosphate [chloroplast] + H+ [chloroplast] + ADP [chloroplast] + N1-(5-phospho-beta-D-ribosyl)glycinamide [chloroplast]
   Genes: KAI7846480.1

5. amidophosphoribosyltransferase;phosphoribosylpyrophosphate amidotransferase, EC 2.4.2.14
   L-glutamine + H2O + 5-phospho-alpha-D-ribose 1-diphosphate → 5-phospho-beta-D-ribosylamine + L-glutamate + diphosphate  (mitochondrion)
   Genes: KAI7840781.1